Porphyrin metabolism - Artibeus jamaicensis (Jamaican fruit-eating bat)
KEGG pathway ajm00860
Organism: Artibeus jamaicensis (Jamaican fruit-eating bat) (Eukaryotes > Animals > Mammals > Chiroptera)
Derived from the reference map by orthology, which does not show that the pathway is active here.
Class: Metabolism > Metabolism of cofactors and vitamins

[Heme biosynthesis, animals and fungi, glycine => heme (module M00868, complete in this genome)]
1) Glycine => 5-Aminolevulinate. Succinyl-CoA + Glycine <=> 5-Aminolevulinate + CoA + CO2 (R00830, EC 2.3.1.37). Catalysed by 5-aminolevulinate synthase: ALAS1 (119036597), ALAS2 (119055496).
2) 5-Aminolevulinate => Porphobilinogen. 2 5-Aminolevulinate <=> Porphobilinogen + 2 H2O (R00036, EC 4.2.1.24). Catalysed by porphobilinogen synthase: ALAD (119044920).
3) Porphobilinogen => Hydroxymethylbilane. 4 Porphobilinogen + H2O <=> Hydroxymethylbilane + 4 Ammonia (R00084, EC 2.5.1.61). Catalysed by hydroxymethylbilane synthase: HMBS (119050785).
4) Hydroxymethylbilane => Uroporphyrinogen III. Hydroxymethylbilane <=> Uroporphyrinogen III + H2O (R03165, EC 4.2.1.75). Catalysed by uroporphyrinogen-III synthase: UROS (119059509).
5) Uroporphyrinogen III => Coproporphyrinogen III. Uroporphyrinogen III <=> Coproporphyrinogen III + 4 CO2 (R03197, EC 4.1.1.37). Catalysed by uroporphyrinogen decarboxylase: UROD (119052472).
6) Coproporphyrinogen III => Protoporphyrinogen IX. Coproporphyrinogen III + Oxygen <=> Protoporphyrinogen IX + 2 CO2 + 2 H2O (R03220, EC 1.3.3.3). Catalysed by coproporphyrinogen III oxidase: CPOX (119047309).
7) Protoporphyrinogen IX => Protoporphyrin. Protoporphyrinogen IX + 3 Oxygen <=> Protoporphyrin + 3 Hydrogen peroxide (R03222, EC 1.3.3.4). Catalysed by protoporphyrinogen/coproporphyrinogen III oxidase: PPOX (119052596).
8) Protoporphyrin => Heme. Protoporphyrin + Fe2+ <=> Heme + 2 H+ (R00310, EC 4.98.1.1). Catalysed by protoporphyrin/coproporphyrin ferrochelatase: FECH (119054111).

[Heme biosynthesis, bacteria, glutamyl-tRNA => coproporphyrin III => heme (module M00926, partly present)]
1) L-Glutamyl-tRNA(Glu) => (S)-4-Amino-5-oxopentanoate. Reaction R04109. No gene is listed for this step.
2) (S)-4-Amino-5-oxopentanoate => 5-Aminolevulinate. Reaction R02272. No gene is listed for this step.
3) 5-Aminolevulinate => Porphobilinogen. Reaction R00036 (ALAD), as in step 2 of module M00868.
4) Porphobilinogen => Hydroxymethylbilane. Reaction R00084 (HMBS), as in step 3 of module M00868.
5) Hydroxymethylbilane => Uroporphyrinogen III. Reaction R03165 (UROS), as in step 4 of module M00868.
6) Uroporphyrinogen III => Coproporphyrinogen III. Reaction R03197 (UROD), as in step 5 of module M00868.
7) Coproporphyrinogen III => Coproporphyrin III. Coproporphyrinogen III + 3 Oxygen <=> Coproporphyrin III + 3 Hydrogen peroxide (R04178, EC 1.3.3.15). Catalysed by protoporphyrinogen/coproporphyrinogen III oxidase: PPOX.
8) Coproporphyrin III => Fe-coproporphyrin III. Fe-coproporphyrin III + 2 H+ <=> Coproporphyrin III + Fe2+ (R11329, EC 4.99.1.9). Catalysed by protoporphyrin/coproporphyrin ferrochelatase: FECH.
9) Fe-coproporphyrin III => Heme. Reaction R11522. No gene is listed for this step.

[Further reactions]
- L-Glutamate => L-Glutamyl-tRNA(Glu). tRNA(Glu) + L-Glutamate + ATP <=> L-Glutamyl-tRNA(Glu) + Diphosphate + AMP (R05578, EC 6.1.1.17). Catalysed by glutamyl-tRNA synthetase: EARS2 (119059239); bifunctional glutamyl/prolyl-tRNA synthetase: EPRS1 (119036517).
- Cob(II)yrinate a,c diamide => Adenosyl cobyrinate a,c diamide. 2 ATP + 2 Cob(II)yrinate a,c diamide + [Reduced NADPH---hemoprotein reductase] <=> 2 Triphosphate + 2 Adenosyl cobyrinate a,c diamide + [Oxidized NADPH---hemoprotein reductase] (R12184, EC 2.5.1.17). Catalysed by cob(I)alamin adenosyltransferase: MMAB (119057408).
- Cob(I)yrinate a,c diamide => Adenosyl cobyrinate a,c diamide. Cob(I)yrinate a,c diamide + ATP <=> Adenosyl cobyrinate a,c diamide + Triphosphate (R05220, EC 2.5.1.17). Catalysed by cob(I)alamin adenosyltransferase: MMAB.
- Uroporphyrinogen I => Coproporphyrinogen I. Uroporphyrinogen I <=> Coproporphyrinogen I + 4 CO2 (R04972, EC 4.1.1.37). Catalysed by uroporphyrinogen decarboxylase: UROD.
- Heme <=> Biliverdin + Fe2+. Heme + 3 [Reduced NADPH---hemoprotein reductase] + 3 Oxygen <=> Biliverdin + CO + Fe2+ + 3 [Oxidized NADPH---hemoprotein reductase] + 3 H2O (R00311, EC 1.14.14.18). Catalysed by heme oxygenase 1: HMOX1 (119060410).
- Fe2+ => Fe3+. Oxygen + 4 Fe2+ + 4 H+ <=> 4 Fe3+ + 2 H2O (R00078, EC 1.16.3.1). Catalysed by ferritin heavy chain: 119034792, 119041028, FTH1 (119043723), 119043839, 119043840, 119052992, 128625953, 128625954; ceruloplasmin: 119049844, CP (119055976); ferritin light chain: FTL (119036075), 119036273, 119046380, 119047967, 119055902, 119061350, 119064316, 119065016; hephaestin: HEPH (119042071), HEPHL1 (119055794); ferritin, mitochondrial: FTMT (119063974); frataxin: FXN (119058424).
- Biliverdin => Bilirubin. Bilirubin + NAD+ <=> Biliverdin + NADH + H+ (R02391, EC 1.3.1.24). Catalysed by biliverdin reductase: BLVRA (119045632); biliverdin reductase / flavin reductase: BLVRB (119040590).
- Bilirubin => Bilirubin beta-diglucuronide. 2 UDP-glucuronate + Bilirubin <=> 2 UDP + Bilirubin beta-diglucuronide (R02389, EC 2.4.1.17). Catalysed by glucuronosyltransferase: 119043920, UGT2B17 (119043922), 119043925, UGT2A1 (119043927), 119048258, 119048433, UGT1A1 (119061001).
- Bilirubin beta-diglucuronide => D-Urobilinogen. Bilirubin beta-diglucuronide + 2 H2O + 3 Reduced acceptor <=> D-Urobilinogen + 2 D-Glucuronate + 3 Acceptor (R04979, EC 3.2.1.31). Catalysed by beta-glucuronidase: GUSB (119042036).
- Biliverdin => Bilirubin. Bilirubin + NADP+ <=> Biliverdin + NADPH + H+ (R02393, EC 1.3.1.24). Catalysed by biliverdin reductase: BLVRA; biliverdin reductase / flavin reductase: BLVRB.
- Heme => Cytochrome c. Cytochrome c <=> Apocytochrome c + Heme (R02480, EC 4.4.1.17). Catalysed by cytochrome c heme-lyase: 119058377.
- Heme => Heme O. Heme + H2O + trans,trans-Farnesyl diphosphate <=> Heme O + Diphosphate (R07411, EC 2.5.1.141). Catalysed by heme o synthase: 119056307.
- Heme O => Heme A. Heme O + H2O + 2 Acceptor <=> Heme A + 2 Reduced acceptor (R07412, EC 1.17.99.9). Catalysed by heme a synthase: COX15 (119044554).
- Cob(I)alamin => Cobamide coenzyme. ATP + Cob(I)alamin <=> Triphosphate + Cobamide coenzyme (R01492, EC 2.5.1.17). Catalysed by cob(I)alamin adenosyltransferase: MMAB.
- Cobinamide => Adenosyl cobinamide. ATP + Cobinamide <=> Triphosphate + Adenosyl cobinamide (R07268, EC 2.5.1.17). Catalysed by cob(I)alamin adenosyltransferase: MMAB.

[Modules complete in this genome]
- Heme biosynthesis, animals and fungi, glycine => heme (M00868)
